serotonin and melatonin biosynthesis

Organism: Solanum tuberosum
Source: PotatoCyc table of 20230103 (computationally predicted pathway/genome database)

Reaction steps:
1. (6R)-L-erythro-5,6,7,8-tetrahydrobiopterin + L-tryptophan + dioxygen => 5-hydroxy-L-tryptophan + 4a-hydroxy-L-erythro-5,6,7,8-tetrahydrobiopterin (EC 1.14.16.4; TRYPTOPHAN-5-MONOOXYGENASE-RXN)
   no enzyme is linked to this step in the database
2. 5-hydroxy-L-tryptophan + H+ => serotonin + CO2 (EC 4.1.1.28; RXN3DJ-170)
   enzyme: 5-hydroxy-L-tryptophan decarboxylase, encoded by Soltu.DM.07G019000, Soltu.DM.07G019550, Soltu.DM.07G019560, Soltu.DM.07G019570, Soltu.DM.07G019580, Soltu.DM.08G005710, Soltu.DM.08G005750, Soltu.DM.08G007090, Soltu.DM.08G017420, Soltu.DM.08G017870, Soltu.DM.08G017880, Soltu.DM.08G017890, Soltu.DM.08G017900, Soltu.DM.08G017910, Soltu.DM.08G017930, Soltu.DM.08G017950, Soltu.DM.08G017960
3. acetyl-CoA + serotonin => H+ + coenzyme A + N-acetyl-serotonin (EC 2.3.1.87; RXN3DJ-35528)
   enzyme: aralkylamine N-acetyltransferase, encoded by Soltu.DM.10G018510, Soltu.DM.05G022210, Soltu.DM.05G002030
4. S-adenosyl-L-methionine + N-acetyl-serotonin => H+ + S-adenosyl-L-homocysteine + melatonin (EC 2.1.1.4; ACETYLSEROTONIN-O-METHYLTRANSFERASE-RXN)
   enzyme: hydroxyindole O-methyltransferase, encoded by Soltu.DM.01G051460, Soltu.DM.01G051480, Soltu.DM.12G026090, Soltu.DM.12G026100, Soltu.DM.12G026120, Soltu.DM.12G026130, Soltu.DM.12G026140, Soltu.DM.12G026150

Genes (28): Soltu.DM.07G019000, Soltu.DM.07G019550, Soltu.DM.07G019560, Soltu.DM.07G019570, Soltu.DM.07G019580, Soltu.DM.08G005710, Soltu.DM.08G005750, Soltu.DM.08G007090, Soltu.DM.08G017420, Soltu.DM.08G017870, Soltu.DM.08G017880, Soltu.DM.08G017890, Soltu.DM.08G017900, Soltu.DM.08G017910, Soltu.DM.08G017930, Soltu.DM.08G017950, Soltu.DM.08G017960, Soltu.DM.10G018510, Soltu.DM.05G022210, Soltu.DM.05G002030, Soltu.DM.01G051460, Soltu.DM.01G051480, Soltu.DM.12G026090, Soltu.DM.12G026100, Soltu.DM.12G026120, Soltu.DM.12G026130, Soltu.DM.12G026140, Soltu.DM.12G026150

Identifier: PWY-6030
Pathway class: Hormone, Neurotransmitter, and Signaling Molecule Biosynthesis
Evidence in the reference record: computational

Summary (from the reference record of this pathway):
Background Serotonin and melatonin are both derived from the amino acid L-tryptophan. Serotonin is a monoamine neurotransmitter found in the CNS and gut. In the CNS, it is causally involved in the regulation of mood, sleep, appetite, memory and learning [PMID 16615082]. Modulation of serotonin at synapses is the modus operandi of several classes of antidepressants. Serotonin in the periphery is expressed in the enterochromaffin cells of the gastrointestinal tract and regulates gut motility. Released from the enterochromaffin cells, it is taken up by platelets and plays a role in primary homeostasis and cell mediated immune responses [PMID 19630576]. Circulating serotonin derived from peripheral tissues is primarily metabolized in the liver to 5-hydroxyindole acetate, which is excreted in the urine, see serotonin degradation. Melatonin is a hormone regulating a number of different physiological functions including sleep induction, circadian rhythm, oxidative stress and immune response [PMID 9674691]. It is synthesized nocturnally in the pineal gland [PMID 20478436]. About this Pathway The biosynthesis of serotonin and melatonin utilize some common reactions starting from L-tryptophan. Tryptophan hydroxylase catalyzes the rate-limiting step of serotonin biosynthesis, the oxidation of L-tryptophan to 5-hydroxy-L-tryptophan [PMID 12379098]. The reaction, which occurs in the presence of molecular oxygen, requires tetrahydrobiopterin as a cofactor. Aromatic L-amino-acid decarboxylase is a pyridoxal 5-phosphate (PLP)-dependent enzyme that catalyzes the decarboxylation of 5-hydroxy-L-tryptophan to the indoleamine serotonin [PMID 1540578]. Serotonin N-acetyltransferase catalyzes the N-acetylation of serotonin to N-acetylserotonin, the rate-limiting step in melatonin synthesis. It is this enzyme which controls the circadian rhythm of melatonin production by the pineal gland. In all vertebrates, enzyme activity is highest at night time and activity decreases very rapidly upon exposure to light [PMID 9238858]. Rhythms in the mammalian pineal gland are set by afferent information derived from the endogenous clock in the hypothalamic suprachiasmatic nucleus (SCN). Acetylserotonin O-methyltransferase is the last enzyme of the melatonin biosynthesis pathway, catalyzing the transfer of a methyl group from S-adenosyl-L-methionine onto N-acetyl-serotonin, to produce melatonin. Melatonin levels are under strong genetic influence and have heterogeneous expression among individuals [PMID 21517957]. Abnormal melatonin synthesis has been reported as a risk factor for a variety of medical conditions, such as diabetes and psychiatric disorders [PMID 18516223].
